L-phenylalanine degradation in Eilatimonas milleporae

Class: Amino-acid degradation. Proteins placed by automatic annotation (unreviewed entries).

Sub-pathway: acetoacetate and fumarate from L-phenylalanine
Step 1 of 6: phenylalanine 4-monooxygenase (EC 1.14.16.1). Genes: BXY39_1105 (A0A3M0CGK2)
  (6R)-L-erythro-5,6,7,8-tetrahydrobiopterin + L-phenylalanine + O2 = (4aS,6R)-4a-hydroxy-L-erythro-5,6,7,8-tetrahydrobiopterin + L-tyrosine [RHEA:20273]
